Organism: Manihot esculenta
Source: CassavaCyc table of unknown date (computationally predicted pathway/genome database)

Reactions in order:
1. UDP-α-D-glucose => H2O + UDP-4-dehydro-6-deoxy-α-D-glucose (EC 4.2.1.76)
   enzyme: UDP-glucose 4,6-dehydratase, encoded by Manes.03G078900, Manes.15G098900, Manes.16G134400
2. UDP-4-dehydro-6-deoxy-α-D-glucose <=> UDP-4-dehydro-β-L-rhamnose (EC 5.1.3)
   enzyme: "UDP-4-dehydro-6-deoxy-α-D-glucose 3,5-epimerase", encoded by Manes.01G069300, Manes.02G030700
3. UDP-4-dehydro-β-L-rhamnose + NADPH + H+ => UDP-β-L-rhamnose + NADP+ (EC 1.1.1)
   enzyme: UDP-4-keto-rhamnose-4-keto-reductase, encoded by Manes.01G069300, Manes.02G030700

Genes (5): Manes.03G078900, Manes.15G098900, Manes.16G134400, Manes.01G069300, Manes.02G030700

This is the pathway "UDP-β-L-rhamnose biosynthesis"

Identifier: PWY-3261
Synonyms: UDP-L-rhamnose biosynthesis
Pathway class: UDP-sugar Biosynthesis
Part of: UDP-sugars interconversion
Evidence in the reference record: computational

Summary (from the reference record of this pathway):
General Information: L-Rhamnose is a component of the plant cell wall pectic polysaccharides rhamnogalacturonan I and rhamnogalacturonan II and is also present in diverse secondary metabolites incliding anthocyanins, flavonoids and triterpenoids. Rhamnosyl transferases have been shown to utilize UDP-β-L-rhamnose as the donor substrate [PMID 1939145, 15020741], although in mung bean (Vigna radiata), both dTDP-β-L-Rhamnose and UDP-β-L-rhamnose were reported to act as sugar donors for the rhamnosylation of flavonoids [PMID 13864832]. In general UDP-D-glucose is used in plants rather than dTDP-D-glucose as a precursor in the de novo synthesis of L-rhamnose. Pathway Characteristics: Although the biosynthesis of UDP-L-rhamnose from UDP-D-glucose in Arabidopsis is thought to occur in one step through trifunctional enzymes (see reaction UDP-α-D-glucose + NADPH + H+ = UDP-L-rhamnose + NADP+ + H2O) [PMID 11554483], a second route has been postulated which presumes two enzymatic steps: first the conversion of UDP-D-glucose into UDP-4-keto-6-deoxy-L-mannose via an unidentified UDP-D-glucose-4,6-dehydratase followed by a final conversion to UDP-L-rhamnose via NRS/ER, an enzyme which has been shown to be able to catalyse in vitro the conversion of UDP-4-keto-6-deoxy-L-mannose into UDP-L-rhamnose [PMID 15020741]. To date RHM1 (a paralog of MUM4 which has been postulated to have the trifunctional activity mention hereabove) has been shown to possess a dehydratase domain that can catalyze the conversion of UDP-D-glucose into the reaction intermediate UDP-4-dehydro-6-deoxy-D-glucose; the enzyme could not however be fully expressed in E. coli [PMID 16766693].
